Peptidoglycan biosynthesis in Methanothermobacter marburgensis str. Marburg
Subsystem of KBase model GCF_000145295.1, a genome-scale metabolic model of Methanothermobacter marburgensis str. Marburg. It holds 6 reactions and 3 genes.
The model file names no subsystems; reactions are grouped by the subsystem or pathway that their identifiers have in BiGG, VMH, KEGG or MetaCyc, so a group may be only a fragment of its pathway.

1. Undecaprenyl-diphospho-N-acetylmuramoyl-(N-acetylglucosamine)-L-alanyl-gamma-D-glutamyl-L-lysyl-D-alanyl-D-alanine:ammonia ligase (ADP-forming) (rxn03407_c0), EC 6.3.5.-
   ATP + NH3 + Undecaprenyl-diphospho-N-acetylmuramoyl-(N-acetylglucosamine)-L-alanyl-gamma-D-glutamyl-L-lysyl-D-alanyl-D-alanine => ADP + Phosphate + H+ + Undecaprenyl-diphospho-N-acetylmuramoyl-(N-acetylglucosamine)-L-alanyl-D-isoglutaminyl-L-lysyl-D-alanyl-D-alanine  (cytosol)
   Genes: glnA [MTBMA_RS00770]
   KEGG R05030

2. Undecaprenyl-diphosphate phosphohydrolase (rxn03901_c0), EC 3.6.1.27
   H2O + Bactoprenyl diphosphate => Phosphate + 2 H+ + Undecaprenylphosphate  (cytosol)
   Genes: uppP [MTBMA_RS00080]
   KEGG R05627

3. UDPMurAc(oyl-L-Ala-D-gamma-Glu-L-Lys-D-Ala-D-Ala):undecaprenyl-phosphate phospho-N-acetylmuramoyl-pentapeptide-transferase (rxn03903_c0), EC 2.7.8.13
   Undecaprenylphosphate + UDPMurAc(oyl-L-Ala-D-gamma-Glu-L-Lys-D-Ala-D-Ala) <=> UMP + MurAc(oyl-L-Ala-D-gamma-Glu-L-Lys-D-Ala-D-Ala)-diphospho- undecaprenol  (cytosol)
   Genes: MTBMA_RS05510
   KEGG R05629

4. UDP-N-acetylmuramoyl-L-alanyl-gamma-D-glutamyl-meso-2,6-diaminopimeloyl-D-alanyl-D-alanine:undecaprenyl-phosphate phospho-N-acetylmuramoyl-pentapeptide-transferase (rxn03904_c0), EC 2.7.8.13
   Undecaprenylphosphate + UDP-N-acetylmuramoyl-L-alanyl-D-glutamyl-6-carboxy-L-lysyl-D-alanyl- D-alanine <=> UMP + Undecaprenyl-diphospho-N-acetylmuramoyl-L-alanyl-D-glutamyl-meso-2-6-diaminopimeloyl-D-alanyl-D-alanine  (cytosol)
   Genes: MTBMA_RS05510
   KEGG R05630

5. UDP-N-acetyl-D-glucosamine:undecaprenyl-diphospho-N-acetylmuramoyl-L-alanyl-gamma-D-glutamyl-meso-2,6-diaminopimeloyl-D-alanyl-D-alanine 4-beta-N-acetylglucosaminlytransferase (rxn03408_c0), EC 2.4.1.227
   UDP-N-acetylglucosamine + Undecaprenyl-diphospho-N-acetylmuramoyl-L-alanyl-D-glutamyl-meso-2-6-diaminopimeloyl-D-alanyl-D-alanine => UDP + Undecaprenyl-diphospho-N-acetylmuramoyl--N-acetylglucosamine-L-ala-D-glu-meso-2-6-diaminopimeloyl-D-ala-D-ala  (cytosol)
   KEGG R05032

6. Undecaprenyl-diphospho-N-acetylmuramoyl-(N-acetylglucosamine)- (rxn03409_c0), EC 6.3.1.2
   ATP + NH3 + Undecaprenyl-diphospho-N-acetylmuramoyl--N-acetylglucosamine-L-ala-D-glu-meso-2-6-diaminopimeloyl-D-ala-D-ala => ADP + Phosphate + H+ + Undecaprenyl-diphospho-N-acetylmuramoyl-(N-acetylglucosamine)-L-alanyl-D-glutaminyl-meso-2,6-diaminopimeloyl-D-alanyl-D-alanine  (cytosol)
   Genes: glnA [MTBMA_RS00770]